Citric Acid Cycle in Actinophytocola xanthii 11 183
Subsystem of EMBL GEMs Actinophytocola xanthii 11 183, a genome-scale metabolic model of Actinophytocola xanthii 11 183. It holds 8 reactions and 14 genes.
The model file names no subsystems; reactions are grouped by the subsystem or pathway that their identifiers have in BiGG, VMH, KEGG or MetaCyc, so a group may be only a fragment of its pathway.

1. Oxoglutarate dehydrogenase (dihydrolipoamide S-succinyltransferase), EC 2.3.1.61
   CoA + S Succinyldihydrolipoamide => Succinyl-CoA + Dihydrolipoamide  (cytosol)
   Genes: WP_075126500.1

2. Succinyl-CoA synthetase (ADP-forming), EC 6.2.1.5
   ATP + CoA + Succinate <=> ADP + Phosphate + Succinyl-CoA  (cytosol)
   Genes: WP_075130583.1 and WP_075130588.1

3. Fumarase, EC 4.2.1.2
   Fumarate + H2O <=> L-Malate  (cytosol)
   Genes: WP_075126172.1 or WP_075127358.1

4. Malate dehydrogenase, EC 1.1.1.37
   L-Malate + NAD+ <=> H+ + NADH + Oxaloacetate  (cytosol)
   Genes: WP_075128473.1 or WP_083661205.1

5. Citrate synthase, EC 2.3.3.3
   Acetyl-CoA + H2O + Oxaloacetate => Citrate + CoA + H+  (cytosol)
   Genes: WP_075125252.1 or WP_075129752.1 or WP_083661057.1 or WP_083661154.1

6. Aconitase, EC 4.2.1.3
   Citrate <=> Isocitrate  (cytosol)
   Genes: WP_075127959.1

7. Isocitrate dehydrogenase (NADP), EC 1.1.1.42
   Isocitrate + NADP+ <=> 2-Oxoglutarate + CO2 + NADPH  (cytosol)
   Genes: WP_075128453.1

8. 2 oxoglutarate decarboxylase, EC 4.1.1.71
   2-Oxoglutarate + H+ => CO2 + Succinic semialdehyde  (cytosol)
   Genes: WP_075124017.1

Genes: WP_075127959.1, WP_075126500.1, WP_075125252.1, WP_075129752.1, WP_083661057.1, WP_083661154.1, WP_075126172.1, WP_075127358.1, WP_075128453.1, WP_075128473.1, WP_083661205.1, WP_075124017.1, WP_075130583.1, WP_075130588.1